One subsystem of EMBL GEMs Mesonia phycicola DSM 21425, a genome-scale metabolic model of Mesonia phycicola DSM 21425: 3 reactions and 3 genes.
The model file names no subsystems; reactions are grouped by the subsystem or pathway that their identifiers have in BiGG, VMH, KEGG or MetaCyc, so a group may be only a fragment of its pathway.

1. Deoxycytidine kinase, EC 2.7.1.145, 2.7.1.213, 2.7.1.74
   ATP + Deoxycytidine => ADP + DCMP + H+  (cytosol)
   Genes: WP_073152269.1

2. Deoxyinosine kinase
   ATP + Deoxyinosine => ADP + DIMP  (cytosol)
   Genes: WP_073152314.1

3. Phosphoribosylaminoimidazole synthetase, EC 6.3.3.1
   ATP + 2-(Formamido)-N1-(5-phospho-D-ribosyl)acetamidine => ADP + 5-amino-1-(5-phospho-D-ribosyl)imidazole + H+ + Phosphate  (cytosol)
   Genes: WP_073152678.1

Genes: WP_073152269.1, WP_073152314.1, WP_073152678.1

Subsystem: Nucleotides and nucleic acids